Malonyl-CoA biosynthesis in Cupriavidus necator H16

Class: Lipid metabolism. Proteins placed by automatic annotation (unreviewed entries).

Sub-pathway: malonyl-CoA from acetyl-CoA
Step 1 of 1: biotin carboxylase (EC 6.3.4.14). Genes: accC2 (H16_A3172, Q0K6X4)
  N(6)-biotinyl-L-lysyl-[protein] + hydrogencarbonate + ATP = N(6)-carboxybiotinyl-L-lysyl-[protein] + ADP + phosphate + H(+) [RHEA:13501]
Step 1 of 1: acetyl-CoA carboxytransferase (EC 2.1.3.15). Genes: accD (H16_A2611, Q0K8H8)
  N(6)-carboxybiotinyl-L-lysyl-[protein] + acetyl-CoA = N(6)-biotinyl-L-lysyl-[protein] + malonyl-CoA [RHEA:54728]
